Pathway: Chloroalkane and chloroalkene degradation - Streptomyces actuosus
KEGG pathway sact00625
Organism: Streptomyces actuosus (Prokaryotes > Bacteria > Actinomycetota > Streptomyces)
The steps and any description are KEGG's general ones. This genome's genes are matched to them by orthology.
Only part of this genome's gene assignments is listed here.
Class: Metabolism > Xenobiotics biodegradation and metabolism

## Reactions
Chloroacetaldehyde => Chloroacetic acid. Chloroacetaldehyde + NAD+ + H2O <=> Chloroacetic acid + NADH + H+ (R05286, EC 1.2.1.3). Catalysed by aldehyde dehydrogenase (NAD+): DMT42_02990, DMT42_07615, DMT42_21690, DMT42_24460.
Chloroacetic acid => Glycolate. Chloroacetic acid + H2O <=> Glycolate + Hydrochloric acid (R05287, EC 3.8.1.3). Catalysed by haloacetate dehalogenase: DMT42_00680, DMT42_01870.
trans-3-Chloro-2-propene-1-ol => trans-3-Chloroallyl aldehyde. trans-3-Chloro-2-propene-1-ol + NAD+ <=> trans-3-Chloroallyl aldehyde + NADH + H+ (R05233, EC 1.1.1.1). Catalysed by S-(hydroxymethyl)glutathione dehydrogenase / alcohol dehydrogenase: DMT42_07610.
trans-3-Chloroallyl aldehyde => trans-3-Chloroacrylic acid. trans-3-Chloroallyl aldehyde + H2O <=> trans-3-Chloroacrylic acid + 2 H+ (R05237, EC 1.2.1.3). Catalysed by aldehyde dehydrogenase (NAD+): DMT42_02990, DMT42_07615, DMT42_21690, DMT42_24460.
cis-3-Chloro-2-propene-1-ol => cis-3-Chloroallyl aldehyde. cis-3-Chloro-2-propene-1-ol + NAD+ <=> cis-3-Chloroallyl aldehyde + NADH + H+ (R05234, EC 1.1.1.1). Catalysed by S-(hydroxymethyl)glutathione dehydrogenase / alcohol dehydrogenase: DMT42_07610.
cis-3-Chloroallyl aldehyde => cis-3-Chloroacrylic acid. cis-3-Chloroallyl aldehyde + H2O <=> cis-3-Chloroacrylic acid + 2 H+ (R05238, EC 1.2.1.3). Catalysed by aldehyde dehydrogenase (NAD+): DMT42_02990, DMT42_07615, DMT42_21690, DMT42_24460.
